Protein lipoylation via endogenous pathway in Brevibacterium sanguinis

Class: Protein modification. Proteins placed by automatic annotation (unreviewed entries).

Sub-pathway: protein N(6)-(lipoyl)lysine from octanoyl-[acyl-carrier-protein]
Step 1 of 2: lipoyl(octanoyl) transferase (EC 2.3.1.181). Genes: lipB (DFO65_105202, A0A366IJ14)
  octanoyl-[ACP] + L-lysyl-[protein] = N(6)-octanoyl-L-lysyl-[protein] + holo-[ACP] + H(+) [RHEA:17665]
Step 2 of 2: lipoyl synthase (EC 2.8.1.8). Genes: lipA (DFO65_105201, A0A366IIE9)
  [[Fe-S] cluster scaffold protein carrying a second [4Fe-4S](2+) cluster] + N(6)-octanoyl-L-lysyl-[protein] + 2 oxidized [2Fe-2S]-[ferredoxin] + 2 S-adenosyl-L-methionine + 4 H(+) = [[Fe-S] cluster scaffold protein] + N(6)-[(R)-dihydrolipoyl]-L-lysyl-[protein] + 4 Fe(3+) + 2 hydrogen sulfide + 2 5'-deoxyadenosine + 2 L-methionine + 2 reduced [2Fe-2S]-[ferredoxin] [RHEA:16585]
